Organism: Acer truncatum
Source: MapMan bin assignment (PLAZA 5.0)

Genes assigned to this bin (2):
- Atru.chr4.2313
- Atru.chr2.812

MapMan bin: Redox homeostasis > ascorbate-based redox regulation > ascorbate metabolism > L-galactose biosynthesis pathway > GDP-D-mannose-epimerase (GME)
Identifier: 10.5.6.1.4
Parent bin: Redox homeostasis > ascorbate-based redox regulation > ascorbate metabolism > L-galactose biosynthesis pathway
